A KEGG organism pathway
Organism: Streptomyces ambofaciens (Prokaryotes > Bacteria > Actinomycetota > Streptomyces)
Derived from the reference map by orthology, which does not show that the pathway is active here.

[Interactions and regulation (reference wiring, genes placed by orthology)]
  Orthophosphate is linked to senX (relation type not given).
  senX activates regX by phosphorylation.
  regX induces expression of pstS/SAM23877_2483 [pstS] and senX.
  Potassium cation activates kdpD.
  kdpD activates kdpE/SAM23877_7384 [kdpE] by phosphorylation.
  kdpE/SAM23877_7384 [kdpE] induces expression of kdpA, kdpB and kdpC.
  SAM23877_3606 [desK]/SAM23877_2381 [desK] activates desR/yvfU by phosphorylation.
  mprB/SAM23877_4263 [mprB] activates mprA by phosphorylation.
  mprA induces expression of SAM23877_3686 [pepD] group (SAM23877_3686 [pepD], SAM23877_4928 [pepD], SAM23877_3524 [pepD], SAM23877_2266 [pepD]).
  CO is linked to dosT (relation type not given).
  dosT activates SAM23877_3840 [devR] by phosphorylation.
  Nitric oxide is linked to dosT (relation type not given).
  afsQ/SAM23877_3050 [mtrB] activates mtrA by phosphorylation.
  mtrA induces expression of dnaA.
  glnD activates glnK.

[Genes]
  phoD (SAM23877_6704): Alkaline phosphatase D [K01113; EC 3.1.3.1]
  phoD (SAM23877_2362): Alkaline phosphatase D [K01113; EC 3.1.3.1]
  SAM23877_1371: putative secreted alkaline phosphatase [K01113; EC 3.1.3.1]
  pld (SAM23877_2157): Phospholipase D [K01113; EC 3.1.3.1]
  senX (SAM23877_3471): Signal-transduction histidine kinase senX3 [K07768; EC 2.7.13.3]
  regX (SAM23877_3470): Sensory transduction protein regX3 [K07776]
  pstS (SAM23877_3541): Phosphate-binding protein PstS 3 [K02040]
  SAM23877_2483: Phosphate binding protein (Secreted protein) [K02040]
  whiG (SAM23877_5361): RNA polymerase sigma factor WhiG [K02405]
  kdpD (SAM23877_5571): Sensor protein KdpD [K07646; EC 2.7.13.3]
  SAM23877_7384: putative two-component system response regulator [K07667]
  kdpE (SAM23877_5572): DNA-binding response regulator in two-component regulatory system with KdpD [K07667]
  kdpA (SAM23877_7381): potassium translocating ATPase, subunit A [K01546]
  kdpB (SAM23877_7382): potassium translocating ATPase, subunit B [K01547; EC 7.2.2.6]
  kdpC (SAM23877_7383): Potassium-transporting ATPase C chain [K01548]
  SAM23877_1222: putative 52.8 kDa protein in TAR-I ttuC' 3'region [K07793]
  SAM23877_1221: putative integral membrane protein [K07794]
  SAM23877_1220: putative secreted protein [K07795]
  SAM23877_2001: Integral membrane transport protein [K02259; EC 1.17.99.9]
  SAM23877_4263: Two-component system sensor kinase [K07653; EC 2.7.13.3]
  mprB (SAM23877_3526): Signal transduction histidine-protein kinase/phosphatase MprB [K07653; EC 2.7.13.3]
  mprA (SAM23877_4262): Response regulator MprA [K07669]
  mprA (SAM23877_3525): Response regulator MprA [K07669]
  SAM23877_3686: putative protease (secreted protein) [K08372; EC 3.4.21.-]
  SAM23877_4928: putative protease [K08372; EC 3.4.21.-]
  SAM23877_3524: putative protease [K08372; EC 3.4.21.-]
  SAM23877_2266: Secreted protease [K08372; EC 3.4.21.-]
  afsQ (SAM23877_0987): Signal transduction histidine-protein kinase AfsQ2 [K07654; EC 2.7.13.3]
  SAM23877_3050: Sensor histidine kinase MtrB [K07654; EC 2.7.13.3]
  afsQ (SAM23877_4726): Signal transduction histidine-protein kinase AfsQ2 [K07654; EC 2.7.13.3]
  mtrA (SAM23877_3051): DNA-binding response regulator MtrA [K07670]
  dnaA (SAM23877_3779): Chromosomal replication initiator protein DnaA [K02313]
  SAM23877_0338: putative dipeptidase [K08641; EC 3.4.13.22]
  SAM23877_1454: putative D-alanyl-D-alanine dipeptidase [K08641; EC 3.4.13.22]
  SAM23877_6548: putative membrane protein [K18353]
  SAM23877_2334: putative membrane protein [K18353]
  SAM23877_7260: putative dehydratase [K20483; EC 3.13.2.4]
  SAM23877_7259: hypothetical protein [K20484; EC 3.13.2.4]
  SAM23877_2120: Citrate lyase beta chain [K01644; EC 4.1.3.34]
  SAM23877_6065: Citratelyase [K01644; EC 4.1.3.34]
  ytsJ (SAM23877_5049): putative NAD-dependent malic enzyme 4 [K00027; EC 1.1.1.38]
  SAM23877_2988: NAD-dependent malic enzyme [K00027; EC 1.1.1.38]
  narZ (SAM23877_6240): nitrate reductase 2 (NRZ), alpha subunit [K00370; EC 1.7.5.1, 1.7.99.-]
  narY (SAM23877_6239): nitrate reductase 2 (NRZ), beta subunit [K00371; EC 1.7.5.1, 1.7.99.-]
  SAM23877_6237: Nitrate reductase gamma chain NarI [K00374; EC 1.7.5.1, 1.7.99.-]
  SAM23877_6238: putative nitrate reductase delta chain NarJ [K00373]
  SAM23877_5894: Sensor kinase [K07675; EC 2.7.13.3]
  SAM23877_5488: Two-component sensor (modular protein) [K07675; EC 2.7.13.3]
  SAM23877_3606: putative sensor kinase [K07778; EC 2.7.13.3]
  SAM23877_2381: Two-component sensor kinase [K07778; EC 2.7.13.3]
  desR (SAM23877_3607): Transcriptional regulatory protein DesR [K07693]
  yvfU (SAM23877_2382): putative transcriptional regulatory protein YvfU [K07693]
  dosT (SAM23877_3716): Hypoxia sensor histidine kinase response regulator DosT [K07682; EC 2.7.13.3]
  SAM23877_3840: Transcriptional regulatory protein DevR (DosR) (modular protein) [K07695]
  SAM23877_4818: hypothetical protein [K02651]
  SAM23877_4811: conserved exported protein of unknown function [K02279]
  SAM23877_4812: Septum site-determining protein [K02282]
  SAM23877_4110: hypothetical protein [K02283; EC 7.4.2.8]
  SAM23877_4815: Type II/IV secretion system ATP hydrolase TadA/VirB11/CpaF, TadA subfamily [K02283; EC 7.4.2.8]
  SAM23877_4111: putative integral membrane protein [K12510]
  SAM23877_4816: putative integral membrane protein [K12510]
  SAM23877_4817: putative integral membrane protein [K12511]
  glnD (SAM23877_5341): Bifunctional uridylyltransferase/uridylyl-removing enzyme [K00990; EC 2.7.7.59]
  glnK (SAM23877_5340): nitrogen assimilation regulatory protein for GlnL, GlnE, and AmtB [K04751]
  SAM23877_1667: Glutamine synthetase [K01915; EC 6.3.1.2]
  SAM23877_7496: putative glutamine synthetase [K01915; EC 6.3.1.2]
  SAM23877_0177: putative glutamine synthetase [K01915; EC 6.3.1.2]
  glnA (SAM23877_2293): glutamine synthetase [K01915; EC 6.3.1.2]
  glnII (SAM23877_2301): Glutamine synthetase 2 [K01915; EC 6.3.1.2]
  glnA (SAM23877_2329): putative glutamine synthetase 2 [K01915; EC 6.3.1.2]
  SAM23877_6449: putative glutamine synthetase [K01915; EC 6.3.1.2]
  SAM23877_4316: putative acyl-CoA thiolase [K00626; EC 2.3.1.9]
  SAM23877_5146: putative acetyl-CoA acetyltransferase [K00626; EC 2.3.1.9]
  bktB (SAM23877_6566): Beta-ketothiolase BktB [K00626; EC 2.3.1.9]
  SAM23877_6383: putative acyl-CoA thiolase [K00626; EC 2.3.1.9]
  fadA (SAM23877_3131): 3-ketoacyl-CoA thiolase [K00626; EC 2.3.1.9]
  dctA (SAM23877_5177): C4-dicarboxylate transport protein [K11103]
  dctA (SAM23877_5991): C4-dicarboxylate transport protein [K11103]
  crp (SAM23877_4091): cAMP receptor protein [K10914]
  cydA (SAM23877_3719): Cytochrome bd ubiquinol oxidase subunit 1 [K00425; EC 7.1.1.7]
  cydB (SAM23877_3718): Cytochrome bd ubiquinol oxidase subunit 2 [K00426; EC 7.1.1.7]
  ptpA (SAM23877_3734): Low molecular weight protein-tyrosine-phosphatase [K25307; EC 3.1.3.48]
  SAM23877_5108: Protein tyrosine phosphatase [K25307; EC 3.1.3.48]
  cgc8 (SAM23877_6664): putative nucleotidyl N-acetylglucosamine dehydrogenase [K02472; EC 1.1.1.336]
  SAM23877_1953: putative secreted pectinesterase [K01051; EC 3.1.1.11]
  cel (SAM23877_6761): Cellulase 1 [K01179; EC 3.2.1.4]
  SAM23877_2885: Secreted endoglucanase [K01179; EC 3.2.1.4]
  casA (SAM23877_1512): Endoglucanase 1 [K01179; EC 3.2.1.4]
  SAM23877_6251: Chitinase [K19668; EC 3.2.1.91]

The pathway described above: Two-component system - Streptomyces ambofaciens
KEGG pathway samb02020
Class: Environmental Information Processing > Signal transduction
